A KEGG organism pathway
Organism: Empedobacter falsenii (Prokaryotes > Bacteria > Bacteroidota > Empedobacter)
Genes are placed on KEGG's reference pathway by orthology. The organism may not use every step.
Only part of this genome's gene assignments is listed here.

## Interactions and regulation (reference wiring, genes placed by orthology)
  Key: -> activation, -| inhibition, => induced expression, =| repressed expression, --- binding, -+- dissociation, ..> indirect effect, -/- lost interaction, ... state change.
  blaEBR -| beta-Lactam antibiotics
  beta-Lactam antibiotics -| FH779_16615 [mrcA]; FH779_12985 [mrdA]; FH779_14055 [ftsI]; the complex of FH779_00855 [acrB]/FH779_05745 [acrB] + FH779_11260 [acrA] + FH779_08835 [tolC]

## Genes
  FH779_11920: glycoside hydrolase family 3 protein [K01207; EC 3.2.1.52]
  FH779_11260: efflux RND transporter periplasmic adaptor subunit [K03585]
  FH779_14055: PASTA domain-containing protein [K03587; EC 3.4.16.4]
  FH779_16615: peptidoglycan glycosyltransferase [K05366; EC 2.4.99.28, 3.4.16.4]
  FH779_12985: peptidoglycan glycosyltransferase [K05515; EC 3.4.16.4]
  FH779_08835: TolC family protein [K12340]
  blaEBR (FH779_05285): EBR family subclass B1 metallo-beta-lactamase [K17837; EC 3.5.2.6]
  FH779_00855: efflux RND transporter permease subunit [K18138]
  FH779_05745: efflux RND transporter permease subunit [K18138]

Name of this pathway: beta-Lactam resistance - Empedobacter falsenii
KEGG pathway efal01501
Class: Human Diseases > Drug resistance: antimicrobial
